IMP biosynthesis via de novo pathway in Thiohalobacter thiocyanaticus

Class: Purine metabolism. Proteins placed by automatic annotation (unreviewed entries).

Sub-pathway: IMP from 5-formamido-1-(5-phospho-D-ribosyl)imidazole-4-carboxamide
Step 1 of 1: IMP cyclohydrolase (EC 3.5.4.10); phosphoribosylaminoimidazolecarboxamide formyltransferase (EC 2.1.2.3). Genes: purH (FOKN1_0806, A0A1Z4VPD4)
  IMP + H2O = 5-formamido-1-(5-phospho-D-ribosyl)imidazole-4-carboxamide [RHEA:18445]
  (6R)-10-formyltetrahydrofolate + 5-amino-1-(5-phospho-beta-D-ribosyl)imidazole-4-carboxamide = 5-formamido-1-(5-phospho-D-ribosyl)imidazole-4-carboxamide + (6S)-5,6,7,8-tetrahydrofolate [RHEA:22192]

Sub-pathway: N(1)-(5-phospho-D-ribosyl)glycinamide from 5-phospho-alpha-D-ribose 1-diphosphate
Step 1 of 2: amidophosphoribosyltransferase (EC 2.4.2.14). Genes: purF (FOKN1_1564, A0A1Z4VQP6)
  5-phospho-beta-D-ribosylamine + L-glutamate + diphosphate = 5-phospho-alpha-D-ribose 1-diphosphate + L-glutamine + H2O [RHEA:14905]
Step 2 of 2: phosphoribosylamine--glycine ligase (EC 6.3.4.13). Genes: purD (FOKN1_0807, A0A1Z4VNK9), purD (D6C00_05320, A0A426QI43)
  5-phospho-beta-D-ribosylamine + glycine + ATP = N(1)-(5-phospho-beta-D-ribosyl)glycinamide + ADP + phosphate + H(+) [RHEA:17453]

Sub-pathway: N(2)-formyl-N(1)-(5-phospho-D-ribosyl)glycinamide from N(1)-(5-phospho-D-ribosyl)glycinamide (10-formyl THF route)
Step 1 of 1: phosphoribosylglycinamide formyltransferase 1 (EC 2.1.2.2). Genes: purN (FOKN1_1042, A0A1Z4VPU4), purN (D6C00_04095, A0A426QHM6)
  N(1)-(5-phospho-beta-D-ribosyl)glycinamide + (6R)-10-formyltetrahydrofolate = N(2)-formyl-N(1)-(5-phospho-beta-D-ribosyl)glycinamide + (6S)-5,6,7,8-tetrahydrofolate + H(+) [RHEA:15053]

Sub-pathway: 5-amino-1-(5-phospho-D-ribosyl)imidazole from N(2)-formyl-N(1)-(5-phospho-D-ribosyl)glycinamide
Step 1 of 2: phosphoribosylformylglycinamidine synthase (EC 6.3.5.3). Genes: purL (FOKN1_1173, A0A1Z4VQ84)
  N(2)-formyl-N(1)-(5-phospho-beta-D-ribosyl)glycinamide + L-glutamine + ATP + H2O = 2-formamido-N(1)-(5-O-phospho-beta-D-ribosyl)acetamidine + L-glutamate + ADP + phosphate + H(+) [RHEA:17129]
Step 2 of 2: phosphoribosylformylglycinamidine cyclo-ligase (EC 6.3.3.1). Genes: purM (FOKN1_1043, A0A1Z4VPM2), purM (D6C00_04090, A0A426QHH3)
  2-formamido-N(1)-(5-O-phospho-beta-D-ribosyl)acetamidine + ATP = 5-amino-1-(5-phospho-beta-D-ribosyl)imidazole + ADP + phosphate + H(+) [RHEA:23032]

Sub-pathway: 5-amino-1-(5-phospho-D-ribosyl)imidazole-4-carboxylate from 5-amino-1-(5-phospho-D-ribosyl)imidazole (N5-CAIR route)
Step 1 of 2: 5-(carboxyamino)imidazole ribonucleotide synthase (EC 6.3.4.18). Genes: purK (FOKN1_0503, A0A1Z4VMT3), purK (D6C00_06925, A0A426QJ29)
  5-amino-1-(5-phospho-beta-D-ribosyl)imidazole + hydrogencarbonate + ATP = 5-carboxyamino-1-(5-phospho-D-ribosyl)imidazole + ADP + phosphate + 2 H(+) [RHEA:19317]
Step 2 of 2: 5-(carboxyamino)imidazole ribonucleotide mutase (EC 5.4.99.18). Genes: purE (FOKN1_0504, A0A1Z4VNI6), purE (D6C00_06920, A0A426QJ13)
  5-carboxyamino-1-(5-phospho-D-ribosyl)imidazole + H(+) = 5-amino-1-(5-phospho-D-ribosyl)imidazole-4-carboxylate [RHEA:13193]

Sub-pathway: 5-amino-1-(5-phospho-D-ribosyl)imidazole-4-carboxamide from 5-amino-1-(5-phospho-D-ribosyl)imidazole-4-carboxylate
Step 1 of 2: phosphoribosylaminoimidazolesuccinocarboxamide synthase (EC 6.3.2.6). Genes: purC (FOKN1_0505, A0A1Z4VMQ9), purC (D6C00_06915, A0A426QIY3)
  5-amino-1-(5-phospho-D-ribosyl)imidazole-4-carboxylate + L-aspartate + ATP = (2S)-2-[5-amino-1-(5-phospho-beta-D-ribosyl)imidazole-4-carboxamido]succinate + ADP + phosphate + 2 H(+) [RHEA:22628]
Step 2 of 2: adenylosuccinate lyase (EC 4.3.2.2). Genes: FOKN1_1997 (A0A1Z4VRW8)
  (2S)-2-[5-amino-1-(5-phospho-beta-D-ribosyl)imidazole-4-carboxamido]succinate = 5-amino-1-(5-phospho-beta-D-ribosyl)imidazole-4-carboxamide + fumarate [RHEA:23920]
  N(6)-(1,2-dicarboxyethyl)-AMP = fumarate + AMP [RHEA:16853]
